Organism: Cellulomonas carbonis T26. Proteins placed by automatic annotation (unreviewed entries).

Member: phosphoenolpyruvate carboxykinase (GTP) (EC 4.1.1.32). Genes: pckG (N868_11510, A0A0A0BVS8)
  oxaloacetate + GTP = phosphoenolpyruvate + GDP + CO2 [RHEA:10388]
Member: glucose-6-phosphate isomerase (EC 5.3.1.9). Genes: pgi (N868_10540, A0A0A0BV34)
  alpha-D-glucose 6-phosphate = beta-D-fructose 6-phosphate [RHEA:11816]
Member: triose-phosphate isomerase (EC 5.3.1.1). Genes: tpiA (N868_04140, A0A0A0BU41)
  D-glyceraldehyde 3-phosphate = dihydroxyacetone phosphate [RHEA:18585]

Pathway: gluconeogenesis (carbohydrate biosynthesis) in Cellulomonas carbonis T26.
